Complex: Predicted complex POU4F3-S100A4
Organism: Homo sapiens
Complex Portal accession: CPX-23657

Components:
- S100A4 (Protein S100-A4, UniProt P26447)
- POU4F3 (POU domain, class 4, transcription factor 3, UniProt Q15319)

hu.MAP: huMAP3_04505.1
Evidence: machine learning method evidence used in automatic assertion (ECO:0008004)